Ubiquinone biosynthesis in Saccharophagus degradans 2-40

Class: Cofactor biosynthesis. Proteins placed by automatic annotation (unreviewed entries).

Other members. Genes: Sde_3512 (Q21EW2), Sde_3511 (Q21EW3), Sde_2702 (Q21H67), ubiJ (Sde_2701, Q21H68), ubiK (Sde_0217, Q21P98)
